Entner-Doudoroff pathway in Sinorhizobium meliloti 1021

Genome GCF_000006965.1 (Alphaproteobacteria); 1 of 1 orthologous groups present.

- Eda, 2-keto-3-deoxy-6-phosphogluconate aldolase (COG0800; EC 4.1.2.14): SM_RS04205 (WP_010968849.1, 212 aa), SM_RS13065 (WP_010970026.1, 217 aa), SM_RS14760 (WP_010970264.1, 212 aa)
